# Protein biosynthesis > ribosome biogenesis > small ribosomal subunit (SSU) > SSU proteome > component RPS14

Organism: Capsicum annuum
Source: MapMan bin assignment (PLAZA 5.0)

Genes assigned to this bin (2):
- CAN.G1069.9
- CAN.G397.80

Identifier: 17.1.3.1.15
Parent bin: Protein biosynthesis > ribosome biogenesis > small ribosomal subunit (SSU) > SSU proteome
